Pathway: Phosphatidylinositol signaling system - Chlamydomonas reinhardtii
KEGG pathway cre04070
Organism: Chlamydomonas reinhardtii (Eukaryotes > Plants > Green algae > Chlorophyceae)
Genes are placed on KEGG's reference pathway by orthology. The organism may not use every step.
Only part of this genome's gene assignments is listed here.
Class: Environmental Information Processing > Signal transduction

Reactions:
* 1D-myo-Inositol 3-phosphate => myo-Inositol. 1D-myo-Inositol 3-phosphate + H2O <=> myo-Inositol + Orthophosphate (R01187, EC 3.1.3.25). Catalysed by myo-inositol-1(or 4)-monophosphatase: CHLRE_02g085900v5, CHLRE_02g109600v5; inositol-phosphate phosphatase / L-galactose 1-phosphate phosphatase: CHLRE_06g278202v5.
* myo-Inositol + CDP-diacylglycerol => 1-Phosphatidyl-D-myo-inositol. CDP-diacylglycerol + myo-Inositol <=> CMP + 1-Phosphatidyl-D-myo-inositol (R01802, EC 2.7.8.11). Catalysed by CDP-diacylglycerol--inositol 3-phosphatidyltransferase: CHLRE_10g419800v5.
* 1-Phosphatidyl-D-myo-inositol => 1,2-Diacyl-sn-glycerol + Inositol 1-phosphate. 1-Phosphatidyl-D-myo-inositol + H2O <=> Inositol 1-phosphate + 1,2-Diacyl-sn-glycerol (R03332, EC 3.1.4.11). Catalysed by phosphatidylinositol phospholipase C, delta: CHLRE_06g270200v5.
* Inositol 1-phosphate => myo-Inositol. Inositol 1-phosphate + H2O <=> myo-Inositol + Orthophosphate (R01185, EC 3.1.3.25). Catalysed by myo-inositol-1(or 4)-monophosphatase: CHLRE_02g085900v5, CHLRE_02g109600v5; inositol-phosphate phosphatase / L-galactose 1-phosphate phosphatase: CHLRE_06g278202v5.
* Phosphatidate => CDP-diacylglycerol. CTP + Phosphatidate <=> Diphosphate + CDP-diacylglycerol (R01799, EC 2.7.7.41). Catalysed by phosphatidate cytidylyltransferase: CHLRE_03g186200v5, CHLRE_12g489050v5.
* 1-Phosphatidyl-D-myo-inositol => 1-Phosphatidyl-1D-myo-inositol 4-phosphate. ATP + 1-Phosphatidyl-D-myo-inositol <=> ADP + 1-Phosphatidyl-1D-myo-inositol 4-phosphate (R03361, EC 2.7.1.67). Catalysed by phosphatidylinositol 4-kinase A: CHLRE_05g245550v5.
* 1-Phosphatidyl-1D-myo-inositol 4-phosphate => 1-Phosphatidyl-D-myo-inositol 4,5-bisphosphate. ATP + 1-Phosphatidyl-1D-myo-inositol 4-phosphate <=> ADP + 1-Phosphatidyl-D-myo-inositol 4,5-bisphosphate (R03469, EC 2.7.1.68). Catalysed by 1-phosphatidylinositol-4-phosphate 5-kinase: CHLRE_06g249950v5, CHLRE_09g400478v5.
* 1-Phosphatidyl-D-myo-inositol 4,5-bisphosphate => D-myo-Inositol 1,4,5-trisphosphate + 1,2-Diacyl-sn-glycerol. 1-Phosphatidyl-D-myo-inositol 4,5-bisphosphate + H2O <=> D-myo-Inositol 1,4,5-trisphosphate + 1,2-Diacyl-sn-glycerol (R03435, EC 3.1.4.11). Catalysed by phosphatidylinositol phospholipase C, delta: CHLRE_06g270200v5.
* 1D-myo-Inositol 1,4-bisphosphate => myo-Inositol 4-phosphate. 1D-myo-Inositol 1,3,4-trisphosphate + H2O <=> D-myo-Inositol 3,4-bisphosphate + Orthophosphate (R03427, EC 3.1.3.57). Catalysed by 3'(2'), 5'-bisphosphate nucleotidase / inositol polyphosphate 1-phosphatase: CHLRE_01g030250v5.
* myo-Inositol 4-phosphate => myo-Inositol. myo-Inositol 4-phosphate + H2O <=> myo-Inositol + Orthophosphate (R01186, EC 3.1.3.25). Catalysed by myo-inositol-1(or 4)-monophosphatase: CHLRE_02g085900v5, CHLRE_02g109600v5; inositol-phosphate phosphatase / L-galactose 1-phosphate phosphatase: CHLRE_06g278202v5.
* 1D-myo-Inositol 1,3,4-trisphosphate => D-myo-Inositol 3,4-bisphosphate. 1D-myo-Inositol 1,4-bisphosphate + H2O <=> myo-Inositol 4-phosphate + Orthophosphate (R03393, EC 3.1.3.57). Catalysed by 3'(2'), 5'-bisphosphate nucleotidase / inositol polyphosphate 1-phosphatase: CHLRE_01g030250v5.
* 1D-myo-Inositol 1,3,4-trisphosphate => 1D-myo-Inositol 1,3,4,6-tetrakisphosphate. ATP + 1D-myo-Inositol 1,3,4-trisphosphate <=> ADP + 1D-myo-Inositol 1,3,4,6-tetrakisphosphate (R03429, EC 2.7.1.159). Catalysed by inositol-1,3,4-trisphosphate 5/6-kinase / inositol-tetrakisphosphate 1-kinase: CHLRE_01g018400v5.
* 1D-myo-Inositol 1,3,4,6-tetrakisphosphate => 1D-myo-Inositol 1,3,4,5,6-pentakisphosphate. ATP + 1D-myo-Inositol 1,3,4,6-tetrakisphosphate <=> ADP + 1D-myo-Inositol 1,3,4,5,6-pentakisphosphate (R03478, EC 2.7.1.140). Catalysed by inositol-polyphosphate multikinase: CHLRE_12g555450v5.
* Phytic acid => 1-Diphosinositol pentakisphosphate. ATP + Phytic acid <=> ADP + 1-Diphosinositol pentakisphosphate (R05799, EC 2.7.4.24). Catalysed by inositol-hexakisphosphate/diphosphoinositol-pentakisphosphate 1-kinase: CHLRE_03g185500v5.
* 5-PP-InsP5 => 1D-myo-Inositol 1,5-bis(diphosphate) 2,3,4,6-tetrakisphosphate. ATP + 5-PP-InsP5 <=> ADP + 1D-myo-Inositol 1,5-bis(diphosphate) 2,3,4,6-tetrakisphosphate (R08964, EC 2.7.4.24). Catalysed by inositol-hexakisphosphate/diphosphoinositol-pentakisphosphate 1-kinase: CHLRE_03g185500v5.
* 1D-myo-Inositol 1,3,4,5-tetrakisphosphate => 1D-myo-Inositol 1,3,4,5,6-pentakisphosphate. ATP + 1D-myo-Inositol 1,3,4,5-tetrakisphosphate <=> ADP + 1D-myo-Inositol 1,3,4,5,6-pentakisphosphate (R10953, EC 2.7.1.151). Catalysed by inositol-polyphosphate multikinase: CHLRE_12g555450v5.
* D-myo-Inositol 1,4,5-trisphosphate => 1D-myo-Inositol 1,4,5,6-tetrakisphosphate. ATP + D-myo-Inositol 1,4,5-trisphosphate <=> ADP + 1D-myo-Inositol 1,4,5,6-tetrakisphosphate (R05800, EC 2.7.1.151). Catalysed by inositol-polyphosphate multikinase: CHLRE_12g555450v5.
* 1D-myo-Inositol 1,4,5,6-tetrakisphosphate => 1D-myo-Inositol 1,3,4,5,6-pentakisphosphate. ATP + 1D-myo-Inositol 1,4,5,6-tetrakisphosphate <=> ADP + 1D-myo-Inositol 1,3,4,5,6-pentakisphosphate (R05801, EC 2.7.1.151). Catalysed by inositol-polyphosphate multikinase: CHLRE_12g555450v5.
* 1-Phosphatidyl-D-myo-inositol 4,5-bisphosphate => 1-Phosphatidyl-1D-myo-inositol 4-phosphate. 1-Phosphatidyl-D-myo-inositol 4,5-bisphosphate + H2O <=> 1-Phosphatidyl-1D-myo-inositol 4-phosphate + Orthophosphate (R04404, EC 3.1.3.36). Catalysed by synaptojanin: CHLRE_07g352400v5.
* 1-Phosphatidyl-1D-myo-inositol 3-phosphate => 1-Phosphatidyl-D-myo-inositol. 1-Phosphatidyl-1D-myo-inositol 3-phosphate + H2O <=> 1-Phosphatidyl-D-myo-inositol + Orthophosphate (R03363, EC 3.1.3.67). Catalysed by phosphatidylinositol-3,4,5-trisphosphate 3-phosphatase and dual-specificity protein phosphatase PTEN: CHLRE_06g308400v5.
* 1-Phosphatidyl-D-myo-inositol => 1-Phosphatidyl-1D-myo-inositol 3-phosphate. ATP + 1-Phosphatidyl-D-myo-inositol <=> ADP + 1-Phosphatidyl-1D-myo-inositol 3-phosphate (R03362, EC 2.7.1.137). Catalysed by phosphatidylinositol 3-kinase: CHLRE_01g035500v5.
* Phosphatidylinositol-3,4,5-trisphosphate => 1-Phosphatidyl-D-myo-inositol 4,5-bisphosphate. Phosphatidylinositol-3,4,5-trisphosphate + H2O <=> 1-Phosphatidyl-D-myo-inositol 4,5-bisphosphate + Orthophosphate (R04513, EC 3.1.3.67). Catalysed by phosphatidylinositol-3,4,5-trisphosphate 3-phosphatase and dual-specificity protein phosphatase PTEN: CHLRE_06g308400v5.
* Phosphatidylinositol-3,4,5-trisphosphate => 1-Phosphatidyl-1D-myo-inositol 3,4-bisphosphate. Phosphatidylinositol-3,4,5-trisphosphate + H2O <=> 1-Phosphatidyl-1D-myo-inositol 3,4-bisphosphate + Orthophosphate (R09827, EC 3.1.3.36). Catalysed by synaptojanin: CHLRE_07g352400v5.
* 1-Phosphatidyl-1D-myo-inositol 4-phosphate => 1,2-Diacyl-sn-glycerol + 1D-myo-Inositol 1,4-bisphosphate. 1-Phosphatidyl-1D-myo-inositol 4-phosphate + H2O <=> 1D-myo-Inositol 1,4-bisphosphate + 1,2-Diacyl-sn-glycerol (R10952, EC 3.1.4.11). Catalysed by phosphatidylinositol phospholipase C, delta: CHLRE_06g270200v5.
* 1-Phosphatidyl-1D-myo-inositol 4-phosphate => 1-Phosphatidyl-D-myo-inositol. 1-Phosphatidyl-1D-myo-inositol 4-phosphate + H2O <=> 1-Phosphatidyl-D-myo-inositol + Orthophosphate (R11680, EC 3.1.3.-). Catalysed by phosphatidylinositol 4-phosphatase: CHLRE_09g388750v5.

Other genes on the map:
* CHLRE_03g150300v5: uncharacterized protein [K02183]
* CHLRE_03g178150v5: uncharacterized protein [K02183]
* CHLRE_03g178350v5: uncharacterized protein [K02183]
* CHLRE_03g210177v5: uncharacterized protein [K02183]
* CHLRE_10g464600v5: uncharacterized protein [K02183]
* CHLRE_12g527450v5: uncharacterized protein [K02183]
* CHLRE_14g617550v5: uncharacterized protein [K02183]
* CHLRE_14g617950v5: uncharacterized protein [K02183]
